A KEGG organism pathway
Organism: Sphingobacterium spiritivorum (Prokaryotes > Bacteria > Bacteroidota > Sphingobacterium)
Derived from the reference map by orthology, which does not show that the pathway is active here.

[Genes]
- I6J01_10080: 5-formyltetrahydrofolate cyclo-ligase [K01934; EC 6.3.3.2]
- I6J01_12400: dihydrofolate reductase [K00287; EC 1.5.1.3]
- I6J01_04710: serine hydroxymethyltransferase [K00600; EC 2.1.2.1]
- I6J01_12405: thymidylate synthase [K00560; EC 2.1.1.45]

The pathway described above: Folate transport and metabolism - Sphingobacterium spiritivorum
KEGG pathway sspi04981
Class: Organismal Systems > Digestive system
